Folate biosynthesis in Sulfitobacter geojensis MM 124
Subsystem of EMBL GEMs Sulfitobacter geojensis MM 124, a genome-scale metabolic model of Sulfitobacter geojensis MM 124. It holds 3 reactions and 1 gene.
The model file names no subsystems; reactions are grouped by the subsystem or pathway that their identifiers have in BiGG, VMH, KEGG or MetaCyc, so a group may be only a fragment of its pathway.

- Dihydroneopterin -> Glycolaldehyde + 2 Amino 4 hydroxy 6 hydroxymethyl 7 8 dihydropteridine in the cytosol. Dihydroneopterin aldolase, no gene assigned.
- 4-Aminobenzoate + 2 Amino 4 hydroxy 6 hydroxymethyl 7 8 dihydropteridine -> Dihydropteroate + H2O in the cytosol. Dihydropteroate synthase, encoded by folP.
- Chorismate + Ammonium -> 4-amino-4-deoxychorismate + H2O in the cytosol. PABB (EC 2.6.1.85), no gene assigned.